Malonyl-CoA biosynthesis in Sphingomonas hengshuiensis

Class: Lipid metabolism. Proteins placed by automatic annotation (unreviewed entries).

Sub-pathway: malonyl-CoA from acetyl-CoA
Step 1 of 1: biotin carboxylase (EC 6.3.4.14). Genes: TS85_14635 (A0A7U4LFP7)
  N(6)-biotinyl-L-lysyl-[protein] + hydrogencarbonate + ATP = N(6)-carboxybiotinyl-L-lysyl-[protein] + ADP + phosphate + H(+) [RHEA:13501]
Step 1 of 1: acetyl-CoA carboxytransferase (EC 2.1.3.15). Genes: accD (TS85_06920, A0A7U4J7B0), accA (TS85_12775, A0A7U4J910)
  N(6)-carboxybiotinyl-L-lysyl-[protein] + acetyl-CoA = N(6)-biotinyl-L-lysyl-[protein] + malonyl-CoA [RHEA:54728]
